MapMan bin: Protein homeostasis > proteolysis > serine-type peptidase activities > S8-class protease (subtilisin) families > protease (SBT6.2)
Species: Carpinus fangiana
Database: MapMan bin assignment (PLAZA 5.0)
Identifier: 19.4.2.1.7
Parent bin: Protein homeostasis > proteolysis > serine-type peptidase activities > S8-class protease (subtilisin) families

Genes assigned to this bin (1):
- Cfa022712
